EMBL GEMs Lactobacillus sharpeae JCM 1186 DSM 20505: Butanoate metabolism
Organism: Lactobacillus sharpeae JCM 1186 DSM 20505
3 reactions and 1 gene.
The model file names no subsystems; reactions are grouped by the subsystem or pathway that their identifiers have in BiGG, VMH, KEGG or MetaCyc, so a group may be only a fragment of its pathway.

- ATP + Butyrate (n-C4:0) → ADP + Butanoyl phosphate in the cytosol. Butyrate kinase (EC 2.7.2.7), no gene assigned.
- Butanoyl-CoA + Phosphate ⇌ CoA + Butanoyl phosphate in the cytosol. Phosphate butyryltransferase (EC 2.3.1.19), encoded by WP_056976060.1.
- CO2 + H2O ⇌ H+ + Bicarbonate in the cytosol. HCO3 equilibration reaction (EC 4.2.1.1), spontaneous (no gene).